Cobalamin transport and metabolism - Marinobacter nauticus ATCC 49840
KEGG pathway mhc04980
Organism: Marinobacter nauticus ATCC 49840 (Prokaryotes > Bacteria > other Gammaproteobacteria > Marinobacter)
Derived from the reference map by orthology, which does not show that the pathway is active here.
Class: Organismal Systems > Digestive system

## Interactions and regulation (reference wiring, genes placed by orthology)
Key: -> activation, -| inhibition, => induced expression, =| repressed expression, --- binding, -+- dissociation, ..> indirect effect, -/- lost interaction, ... state change.
MARHY2329 [MMAB] -> Cob(II)alamin (binding/association)

## Genes
MARHY2329: conserved hypothetical protein, putative protein [K00798; EC 2.5.1.17]
metH (MARHY1762): homocysteine-N5-methyltetrahydrofolate transmethylase, B12-dependent [K00548; EC 2.1.1.13]
